EMBL GEMs Lactobacillus paucivorans DSM 22467: Alternate Carbon Metabolism
Organism: Lactobacillus paucivorans DSM 22467
45 reactions and 31 genes.
The model file names no subsystems; reactions are grouped by the subsystem or pathway that their identifiers have in BiGG, VMH, KEGG or MetaCyc, so a group may be only a fragment of its pathway.

- Acetoacetate + Acetyl-CoA -> Acetoacetyl-CoA + Acetate in the cytosol. Acetyl-CoA:acetoacetyl-CoA transferase (EC 2.8.3.8), no gene assigned.
- N-acetylmuramate 6-phosphate + H2O -> N-Acetyl-D-glucosamine 6-phosphate + D-Lactate in the cytosol. N-acetylmuramate 6-phosphate hydrolase (EC 4.2.1.126), encoded by WP_057878423.1.
- N-Acetyl-D-glucosamine 6-phosphate + H2O -> Acetate + D-Glucosamine 6-phosphate in the cytosol. N-acetylglucosamine-6-phosphate deacetylase (EC 3.5.1.25), encoded by WP_057877485.1.
- D-Glucosamine 6-phosphate + H2O -> D-Fructose 6-phosphate + Ammonium in the cytosol. Glucosamine-6-phosphate deaminase (EC 3.5.99.6), encoded by WP_057878691.1.
- D-Fructose 6-phosphate + H2O -> D-Fructose + Phosphate in the cytosol. D-fructose 6-phosphate phosphatase, encoded by WP_057878274.1.
- ATP + D-Fructose -> ADP + D-Fructose 6-phosphate + H+ in the cytosol. Hexokinase (D-fructose:ATP) (EC 2.7.1.4), encoded by WP_057877732.1.
- D-Glucose <-> D-Fructose in the cytosol. Xylose isomerase (EC 5.3.1.5), encoded by WP_057878335.1.
- N-Acetyl-D-mannosamine 6-phosphate <-> N-Acetyl-D-glucosamine 6-phosphate in the cytosol. N-acetylmannosamine 6-phosphate epimerase (EC 5.1.3.9), no gene assigned.
- Adenosine + H2O -> Adenine + D-Ribose in the cytosol. Adenosine hydrolase (EC 3.2.2.8), encoded by WP_057877402.1.
- ATP + D-Ribose -> ADP + H+ + Alpha-D-Ribose 5-phosphate in the cytosol. Ribokinase (EC 2.7.1.15), encoded by WP_057877738.1 or WP_057878425.1.
- Alpha-D-Ribose 1-phosphate <-> Alpha-D-Ribose 5-phosphate in the cytosol. Phosphopentomutase (EC 5.4.2, 5.4.2.2, 5.4.2.7), encoded by WP_057877399.1.
- H2O + Alpha-D-Ribose 5-phosphate -> Phosphate + D-Ribose in the cytosol. Ribose 5-phosphate phosphatase, encoded by WP_057878274.1.
- D-Glyceraldehyde + H+ + Nicotinamide adenine dinucleotide - reduced <-> Glycerol + Nicotinamide adenine dinucleotide in the cytosol. Alcohol dehydrogenase (glycerol) (EC 1.1.1.72), encoded by WP_057877760.1.
- ATP + Glycerol -> ADP + Glycerol 3-phosphate + H+ in the cytosol. Glycerol kinase (EC 2.7.1.30), encoded by WP_057877903.1 or WP_057878309.1.
- Glycerol 3-phosphate + Nicotinamide adenine dinucleotide phosphate <-> Dihydroxyacetone phosphate + H+ + Nicotinamide adenine dinucleotide phosphate - reduced in the cytosol. Glycerol-3-phosphate dehydrogenase (NADP) (EC 1.1.1.94), encoded by WP_057878717.1.
- Glycerol 3-phosphate + H2O -> Glycerol + Phosphate in the cytosol. Glycerol-3-phosphatase (EC 3.1.3.21), encoded by WP_057878274.1.
- Nicotinamide adenine dinucleotide + Butanol <-> Butanal + H+ + Nicotinamide adenine dinucleotide - reduced in the cytosol. Alcohol dehydrogenase (butanol) (EC 1.1.1, 1.1.1.-), encoded by WP_057877760.1.
- Butanal + H2O + Ferredoxin (oxidized form 4:2) <-> Butyrate (n-C4:0) + 3 H+ + Ferredoxin (reduced form 4:2) in the cytosol. Butyraldehyde:ferredoxin oxidoreductase, no gene assigned.
- 3-Methyl-2-oxobutanoate + Coenzyme A + Ferredoxin (oxidized form 4:2) <-> CO2 + H+ + Isobutyryl-CoA + Ferredoxin (reduced form 4:2) in the cytosol. 3-methyl-2-oxobutanoate dehydrogenase (ferredoxin), no gene assigned.
- N-Acetyl-D-mannosamine + ATP -> N-Acetyl-D-mannosamine 6-phosphate + ADP + H+ in the cytosol. N-acetyl-D-mannosamine kinase (EC 2.7.1.60), encoded by WP_057878719.1.
- D Arabinose <-> D-Ribulose in the cytosol. L-fucose isomerase (EC 5.3.1.3), encoded by WP_057878060.1.
- Cytidine + H2O -> Cytosine + D-Ribose in the cytosol. Cytidine hydrolase (EC 3.2.2.8), encoded by WP_057877402.1 or WP_057877743.1 or WP_057878481.1.
- ATP + Deoxyribose -> 2-Deoxy-D-ribose 5-phosphate + ADP + H+ in the cytosol. Deoxyribokinase (EC 2.7.1.15), encoded by WP_057878425.1.
- 2-Deoxy-D-ribose 1-phosphate <-> 2-Deoxy-D-ribose 5-phosphate in the cytosol. Phosphopentomutase 2 (deoxyribose) (EC 5.4.2.7), encoded by WP_057877399.1.
- Butanoyl-CoA + Flavin adenine dinucleotide oxidized + H2O + Nicotinamide adenine dinucleotide -> Acetoacetyl-CoA + Flavin adenine dinucleotide reduced + H+ + Nicotinamide adenine dinucleotide - reduced in the cytosol. Fatty acid oxidation (Butanoyl-CoA ), no gene assigned.
- ATP + D-Galactose <-> ADP + Alpha-D-Galactose 1-phosphate + H+ in the cytosol. Galactokinase (EC 2.7.1.6), no gene assigned.
- Alpha-D-Galactose 1-phosphate + UDPglucose <-> D-Glucose 1-phosphate + UDPgalactose in the cytosol. UDPglucose--hexose-1-phosphate uridylyltransferase (EC 2.7.7.12), no gene assigned.
- D-Glucose 1-phosphate <-> D-Glucose 6-phosphate in the cytosol. Phosphoglucomutase (EC 5.4.2.5), encoded by WP_057877390.1 or WP_057878677.1.
- D-Glucose 6-phosphate + UDPglucose -> H+ + Alpha,alpha'-Trehalose 6-phosphate + UDP in the cytosol. Alpha,alpha-trehalose-phosphate synthase (UDP-forming) (EC 2.4.1.15), no gene assigned.
- H2O + Alpha,alpha'-Trehalose 6-phosphate -> D-Glucose 6-phosphate + D-Glucose in the cytosol. Trehalose-6-phosphate hydrolase (EC 3.2.1.93), encoded by WP_057877787.1.
- UDPglucose <-> UDPgalactose in the cytosol. UDPglucose 4-epimerase (EC 5.1.3.2), encoded by WP_057878360.1.
- ATP + D-Gluconate -> 6-Phospho-D-gluconate + ADP + H+ in the cytosol. Gluconokinase (EC 2.7.1.12), encoded by WP_057879047.1.
- (3S)-3-Hydroxyadipyl-CoA + Nicotinamide adenine dinucleotide <-> H+ + Nicotinamide adenine dinucleotide - reduced + 3-Oxoadipyl-CoA in the cytosol. 3-hydroxyadipyl-CoA dehydrogenase (NAD+) (EC 1.1.1.35), no gene assigned.
- H+ + Hydroxypyruvate + Nicotinamide adenine dinucleotide - reduced -> (R)-Glycerate + Nicotinamide adenine dinucleotide in the cytosol. Hydroxypyruvate reductase (NADH) (EC 1.1.1.81), encoded by WP_057877715.1.
- Myo-Inositol + Nicotinamide adenine dinucleotide phosphate <-> H+ + Nicotinamide adenine dinucleotide phosphate - reduced + 2-Inosose in the cytosol. Ketoinositol reductase, no gene assigned.
- H2O + L-Lactaldehyde + Nicotinamide adenine dinucleotide -> 2 H+ + L-Lactate + Nicotinamide adenine dinucleotide - reduced in the cytosol. Lactaldehyde dehydrogenase (EC 1.2.1.22), encoded by WP_083488506.1.
- H+ + L-Lactaldehyde + Nicotinamide adenine dinucleotide - reduced <-> (S)-Propane-1,2-diol + Nicotinamide adenine dinucleotide in the cytosol. Lacaldehyde reductase (S-propane-1,2-diol forming) (EC 1.1.1.77), encoded by WP_057877760.1.
- 2-Phosphoglycolate + H2O -> Glycolate + Phosphate in the cytosol. Phosphoglycolate phosphatase (EC 3.1.3.18), encoded by WP_057877965.1.
- D-Mannose 1-phosphate <-> D-Mannose 6-phosphate in the cytosol. Phosphomannomutase (EC 5.4.2.8), encoded by WP_057878361.1.
- H2O + D-Mannose 6-phosphate -> D-Mannose + Phosphate in the cytosol. Mannose 6-phosphate phosphatase, encoded by WP_057878019.1 or WP_057878274.1.
- Phosphate + Propanoyl-CoA -> Coenzyme A + Propanoyl phosphate in the cytosol. Phosphate acetyltransferase (EC 2.3.1.8), encoded by WP_057877502.1.
- ADP + Propanoyl phosphate <-> ATP + Propionate (n-C3:0) in the cytosol. Propionate kinase (EC 2.7.2.15), encoded by WP_057878025.1.
- H2O + Uridine -> D-Ribose + Uracil in the cytosol. Uridine hydrolase (EC 3.2.2.3), encoded by WP_057877402.1 or WP_057877743.1 or WP_057878481.1.
- D-Xylose <-> D-Xylulose in the cytosol. Xylose isomerase (EC 5.3.1.5), encoded by WP_057878335.1.
- ATP + D-Xylulose -> ADP + H+ + D-Xylulose 5-phosphate in the cytosol. Xylulokinase (EC 2.7.1.17), encoded by WP_057878334.1.